Organism: Solanum tuberosum
Source: MapMan bin assignment (Mercator4 v7, UniTato)

1 (2):
PGSC0003DMG400026529, Sotub11g024830

Component (1):
Soltu.DM.04G018230

Component *(HOS15) (6):
Soltu.DM.04G033070 Soltu.DM.12G005930 Soltu.DM.12G005940 Soltu.DM.12G005950 Soltu.DM.12G005960 Soltu.DM.12G005970

MapMan bin: Chromatin organisation > post-translational histone modification > histone acetylation > HD1-type histone deacetylase activities > class-I histone deacetylase activities > HDA9-PWR deacetylation complex
Identifier: 11.3.2.3.1.1
Parent bin: Chromatin organisation > post-translational histone modification > histone acetylation > HD1-type histone deacetylase activities > class-I histone deacetylase activities
Child terms with annotated genes: 11 > 3 > 2 > 3 > 1 > 1 > 1 (2); Chromatin organisation > post-translational histone modification > histone acetylation > HD1-type histone deacetylase activities > class-I histone deacetylase activities > HDA9-PWR deacetylation complex > component *(PWR) (1); Chromatin organisation > post-translational histone modification > histone acetylation > HD1-type histone deacetylase activities > class-I histone deacetylase activities > HDA9-PWR deacetylation complex > component *(HOS15) (6)
